Protein modification > phosphorylation > CAMK protein kinase superfamily > SNF1-related SnRK1 kinase complex > regulatory subunit betagamma
Solanum lycopersicum, MapMan bin assignment (PLAZA 5.0)

Identifier: 18.4.5.1.4
Parent bin: Protein modification > phosphorylation > CAMK protein kinase superfamily > SNF1-related SnRK1 kinase complex

Genes assigned to this bin (3):
- LOC101243974 (sucrose nonfermenting 4-like protein)
- LOC101245800 (sucrose nonfermenting 4-like protein)
- LOC101267445 (sucrose nonfermenting 4-like protein)
